Selenocysteinyl-tRNA(Sec) biosynthesis in Yersinia enterocolitica subsp. palearctica Y11

Class: Aminoacyl-tRNA biosynthesis. Proteins placed by automatic annotation (unreviewed entries).

Sub-pathway: L-seryl-tRNA(Sec) from L-serine and tRNA(Sec)
Step 1 of 1: serine--tRNA ligase (EC 6.1.1.11). Genes: serS (Y11_04031, A0A0H3NZY7)
  tRNA(Ser) + L-serine + ATP = L-seryl-tRNA(Ser) + AMP + diphosphate + H(+) [RHEA:12292]
  tRNA(Sec) + L-serine + ATP = L-seryl-tRNA(Sec) + AMP + diphosphate + H(+) [RHEA:42580]

Sub-pathway: selenocysteinyl-tRNA(Sec) from L-seryl-tRNA(Sec) (bacterial route)
Step 1 of 1: L-seryl-tRNA(Sec) selenium transferase (EC 2.9.1.1). Genes: selA (Y11_30511, A0A0H3NVY1)
  L-seryl-tRNA(Sec) + selenophosphate + H(+) = L-selenocysteinyl-tRNA(Sec) + phosphate [RHEA:22728]
